Phosphatidylserine biosynthesis in Branchiostoma lanceolatum

Class: Phospholipid metabolism. Proteins placed by automatic annotation (unreviewed entries).

Member: L-serine-phosphatidylethanolamine phosphatidyltransferase (EC 2.7.8.29). Genes: PTDSS2 (BLAG_LOCUS14834, A0A8J9ZJN6)
  a 1,2-diacyl-sn-glycero-3-phosphoethanolamine + L-serine = a 1,2-diacyl-sn-glycero-3-phospho-L-serine + ethanolamine [RHEA:27606]
Member: L-serine-phosphatidylethanolamine phosphatidyltransferase (EC 2.7.8.29). Genes: PTDSS2 (BLAG_LOCUS14833, A0A8J9ZJM2)
  a 1,2-diacyl-sn-glycero-3-phosphoethanolamine + L-serine = a 1,2-diacyl-sn-glycero-3-phospho-L-serine + ethanolamine [RHEA:27606]
  1-octadecanoyl-2-(9Z-octadecenoyl)-sn-glycero-3-phosphoethanolamine + L-serine = 1-octadecanoyl-2-(9Z-octadecenoyl)-sn-glycero-3-phospho-L-serine + ethanolamine [RHEA:40795]
  1-(1Z-octadecenyl)-2-(9Z-octadecenoyl)-sn-glycero-3-phosphoethanolamine + L-serine = 1-(1Z-octadecenyl)-2-(9Z-octadecenoyl)-sn-glycero-3-phospho-L-serine + ethanolamine [RHEA:41600]
  1-(1Z-octadecenyl)-2-(4Z,7Z,10Z,13Z,16Z,19Z-docosahexaenoyl)-sn-glycero-3-phosphoethanolamine + L-serine = 1-(1Z-octadecenyl)-2-(4Z,7Z,10Z,13Z,16Z,19Z-docosahexaenoyl)-sn-glycero-3-phospho-L-serine + ethanolamine [RHEA:41496]
  1-hexadecanoyl-2-(9Z-octadecenoyl)-sn-glycero-3-phosphoethanolamine + L-serine = 1-hexadecanoyl-2-(9Z-octadecenoyl)-sn-glycero-3-phospho-L-serine + ethanolamine [RHEA:41484]
  1-(1Z-octadecenyl)-2-(5Z,8Z,11Z,14Z- eicosatetraenoyl)-sn-glycero-3-phosphoethanolamine + L-serine = 1-(1Z-octadecenyl)-2-(5Z,8Z,11Z,14Z-eicosatetraenoyl)-sn-glycero-3-phospho-L-serine + ethanolamine [RHEA:41604]
  1-hexadecanoyl-2-(4Z,7Z,10Z,13Z,16Z,19Z-docosahexaenoyl)-sn-glycero-3-phosphoethanolamine + L-serine = 1-hexadecanoyl-2-(4Z,7Z,10Z,13Z,16Z,19Z-docosahexaenoyl)-sn-glycero-3-phosphoserine + ethanolamine [RHEA:41488]
  1-octadecanoyl-2-(4Z,7Z,10Z,13Z,16Z,19Z-docosahexaenoyl)-sn-glycero-3-phosphoethanolamine + L-serine = 1-octadecanoyl-2-(4Z,7Z,10Z,13Z,16Z,19Z-docosahexaenoyl)-sn-glycero-3-phosphoserine + ethanolamine [RHEA:41492]
  1-octadecanoyl-2-(5Z,8Z,11Z,14Z)-eicosatetraenoyl-sn-glycero-3-phosphoethanolamine + L-serine = 1-octadecanoyl-2-(5Z,8Z,11Z,14Z)-eicosatetraenoyl-sn-glycero-3-phosphoserine + ethanolamine [RHEA:41500]
Member: L-serine-phosphatidylethanolamine phosphatidyltransferase (EC 2.7.8.29). Genes: PTDSS2 (BLAG_LOCUS14846, A0A8J9ZJN2)
  a 1,2-diacyl-sn-glycero-3-phosphoethanolamine + L-serine = a 1,2-diacyl-sn-glycero-3-phospho-L-serine + ethanolamine [RHEA:27606]
  1-octadecanoyl-2-(4Z,7Z,10Z,13Z,16Z,19Z-docosahexaenoyl)-sn-glycero-3-phosphoethanolamine + L-serine = 1-octadecanoyl-2-(4Z,7Z,10Z,13Z,16Z,19Z-docosahexaenoyl)-sn-glycero-3-phosphoserine + ethanolamine [RHEA:41492]
  1-hexadecanoyl-2-(4Z,7Z,10Z,13Z,16Z,19Z-docosahexaenoyl)-sn-glycero-3-phosphoethanolamine + L-serine = 1-hexadecanoyl-2-(4Z,7Z,10Z,13Z,16Z,19Z-docosahexaenoyl)-sn-glycero-3-phosphoserine + ethanolamine [RHEA:41488]
  1-octadecanoyl-2-(9Z-octadecenoyl)-sn-glycero-3-phosphoethanolamine + L-serine = 1-octadecanoyl-2-(9Z-octadecenoyl)-sn-glycero-3-phospho-L-serine + ethanolamine [RHEA:40795]
  1-(1Z-octadecenyl)-2-(4Z,7Z,10Z,13Z,16Z,19Z-docosahexaenoyl)-sn-glycero-3-phosphoethanolamine + L-serine = 1-(1Z-octadecenyl)-2-(4Z,7Z,10Z,13Z,16Z,19Z-docosahexaenoyl)-sn-glycero-3-phospho-L-serine + ethanolamine [RHEA:41496]
  1-(1Z-octadecenyl)-2-(5Z,8Z,11Z,14Z- eicosatetraenoyl)-sn-glycero-3-phosphoethanolamine + L-serine = 1-(1Z-octadecenyl)-2-(5Z,8Z,11Z,14Z-eicosatetraenoyl)-sn-glycero-3-phospho-L-serine + ethanolamine [RHEA:41604]
  1-(1Z-octadecenyl)-2-(9Z-octadecenoyl)-sn-glycero-3-phosphoethanolamine + L-serine = 1-(1Z-octadecenyl)-2-(9Z-octadecenoyl)-sn-glycero-3-phospho-L-serine + ethanolamine [RHEA:41600]
  1-hexadecanoyl-2-(9Z-octadecenoyl)-sn-glycero-3-phosphoethanolamine + L-serine = 1-hexadecanoyl-2-(9Z-octadecenoyl)-sn-glycero-3-phospho-L-serine + ethanolamine [RHEA:41484]
  1-octadecanoyl-2-(5Z,8Z,11Z,14Z)-eicosatetraenoyl-sn-glycero-3-phosphoethanolamine + L-serine = 1-octadecanoyl-2-(5Z,8Z,11Z,14Z)-eicosatetraenoyl-sn-glycero-3-phosphoserine + ethanolamine [RHEA:41500]
Member: L-serine-phosphatidylethanolamine phosphatidyltransferase (EC 2.7.8.29). Genes: PTDSS2 (BLAG_LOCUS14847, A0A8J9ZJP4)
  a 1,2-diacyl-sn-glycero-3-phosphoethanolamine + L-serine = a 1,2-diacyl-sn-glycero-3-phospho-L-serine + ethanolamine [RHEA:27606]
  1-octadecanoyl-2-(4Z,7Z,10Z,13Z,16Z,19Z-docosahexaenoyl)-sn-glycero-3-phosphoethanolamine + L-serine = 1-octadecanoyl-2-(4Z,7Z,10Z,13Z,16Z,19Z-docosahexaenoyl)-sn-glycero-3-phosphoserine + ethanolamine [RHEA:41492]
  1-hexadecanoyl-2-(4Z,7Z,10Z,13Z,16Z,19Z-docosahexaenoyl)-sn-glycero-3-phosphoethanolamine + L-serine = 1-hexadecanoyl-2-(4Z,7Z,10Z,13Z,16Z,19Z-docosahexaenoyl)-sn-glycero-3-phosphoserine + ethanolamine [RHEA:41488]
  1-(1Z-octadecenyl)-2-(5Z,8Z,11Z,14Z- eicosatetraenoyl)-sn-glycero-3-phosphoethanolamine + L-serine = 1-(1Z-octadecenyl)-2-(5Z,8Z,11Z,14Z-eicosatetraenoyl)-sn-glycero-3-phospho-L-serine + ethanolamine [RHEA:41604]
  1-(1Z-octadecenyl)-2-(9Z-octadecenoyl)-sn-glycero-3-phosphoethanolamine + L-serine = 1-(1Z-octadecenyl)-2-(9Z-octadecenoyl)-sn-glycero-3-phospho-L-serine + ethanolamine [RHEA:41600]
  1-octadecanoyl-2-(9Z-octadecenoyl)-sn-glycero-3-phosphoethanolamine + L-serine = 1-octadecanoyl-2-(9Z-octadecenoyl)-sn-glycero-3-phospho-L-serine + ethanolamine [RHEA:40795]
  1-(1Z-octadecenyl)-2-(4Z,7Z,10Z,13Z,16Z,19Z-docosahexaenoyl)-sn-glycero-3-phosphoethanolamine + L-serine = 1-(1Z-octadecenyl)-2-(4Z,7Z,10Z,13Z,16Z,19Z-docosahexaenoyl)-sn-glycero-3-phospho-L-serine + ethanolamine [RHEA:41496]
  1-hexadecanoyl-2-(9Z-octadecenoyl)-sn-glycero-3-phosphoethanolamine + L-serine = 1-hexadecanoyl-2-(9Z-octadecenoyl)-sn-glycero-3-phospho-L-serine + ethanolamine [RHEA:41484]
  1-octadecanoyl-2-(5Z,8Z,11Z,14Z)-eicosatetraenoyl-sn-glycero-3-phosphoethanolamine + L-serine = 1-octadecanoyl-2-(5Z,8Z,11Z,14Z)-eicosatetraenoyl-sn-glycero-3-phosphoserine + ethanolamine [RHEA:41500]
Member: L-serine-phosphatidylethanolamine phosphatidyltransferase (EC 2.7.8.29). Genes: PTDSS2 (BLAG_LOCUS14748, A0A8J9ZLM4)
  a 1,2-diacyl-sn-glycero-3-phosphoethanolamine + L-serine = a 1,2-diacyl-sn-glycero-3-phospho-L-serine + ethanolamine [RHEA:27606]
  1-(1Z-octadecenyl)-2-(5Z,8Z,11Z,14Z- eicosatetraenoyl)-sn-glycero-3-phosphoethanolamine + L-serine = 1-(1Z-octadecenyl)-2-(5Z,8Z,11Z,14Z-eicosatetraenoyl)-sn-glycero-3-phospho-L-serine + ethanolamine [RHEA:41604]
  1-hexadecanoyl-2-(4Z,7Z,10Z,13Z,16Z,19Z-docosahexaenoyl)-sn-glycero-3-phosphoethanolamine + L-serine = 1-hexadecanoyl-2-(4Z,7Z,10Z,13Z,16Z,19Z-docosahexaenoyl)-sn-glycero-3-phosphoserine + ethanolamine [RHEA:41488]
  1-octadecanoyl-2-(9Z-octadecenoyl)-sn-glycero-3-phosphoethanolamine + L-serine = 1-octadecanoyl-2-(9Z-octadecenoyl)-sn-glycero-3-phospho-L-serine + ethanolamine [RHEA:40795]
  1-hexadecanoyl-2-(9Z-octadecenoyl)-sn-glycero-3-phosphoethanolamine + L-serine = 1-hexadecanoyl-2-(9Z-octadecenoyl)-sn-glycero-3-phospho-L-serine + ethanolamine [RHEA:41484]
  1-octadecanoyl-2-(5Z,8Z,11Z,14Z)-eicosatetraenoyl-sn-glycero-3-phosphoethanolamine + L-serine = 1-octadecanoyl-2-(5Z,8Z,11Z,14Z)-eicosatetraenoyl-sn-glycero-3-phosphoserine + ethanolamine [RHEA:41500]
  1-(1Z-octadecenyl)-2-(4Z,7Z,10Z,13Z,16Z,19Z-docosahexaenoyl)-sn-glycero-3-phosphoethanolamine + L-serine = 1-(1Z-octadecenyl)-2-(4Z,7Z,10Z,13Z,16Z,19Z-docosahexaenoyl)-sn-glycero-3-phospho-L-serine + ethanolamine [RHEA:41496]
  1-octadecanoyl-2-(4Z,7Z,10Z,13Z,16Z,19Z-docosahexaenoyl)-sn-glycero-3-phosphoethanolamine + L-serine = 1-octadecanoyl-2-(4Z,7Z,10Z,13Z,16Z,19Z-docosahexaenoyl)-sn-glycero-3-phosphoserine + ethanolamine [RHEA:41492]
  1-(1Z-octadecenyl)-2-(9Z-octadecenoyl)-sn-glycero-3-phosphoethanolamine + L-serine = 1-(1Z-octadecenyl)-2-(9Z-octadecenoyl)-sn-glycero-3-phospho-L-serine + ethanolamine [RHEA:41600]
Member: L-serine-phosphatidylethanolamine phosphatidyltransferase (EC 2.7.8.29). Genes: PTDSS2 (BLAG_LOCUS14748, A0A8J9ZMZ9)
  a 1,2-diacyl-sn-glycero-3-phosphoethanolamine + L-serine = a 1,2-diacyl-sn-glycero-3-phospho-L-serine + ethanolamine [RHEA:27606]
  1-(1Z-octadecenyl)-2-(5Z,8Z,11Z,14Z- eicosatetraenoyl)-sn-glycero-3-phosphoethanolamine + L-serine = 1-(1Z-octadecenyl)-2-(5Z,8Z,11Z,14Z-eicosatetraenoyl)-sn-glycero-3-phospho-L-serine + ethanolamine [RHEA:41604]
  1-octadecanoyl-2-(4Z,7Z,10Z,13Z,16Z,19Z-docosahexaenoyl)-sn-glycero-3-phosphoethanolamine + L-serine = 1-octadecanoyl-2-(4Z,7Z,10Z,13Z,16Z,19Z-docosahexaenoyl)-sn-glycero-3-phosphoserine + ethanolamine [RHEA:41492]
  1-hexadecanoyl-2-(9Z-octadecenoyl)-sn-glycero-3-phosphoethanolamine + L-serine = 1-hexadecanoyl-2-(9Z-octadecenoyl)-sn-glycero-3-phospho-L-serine + ethanolamine [RHEA:41484]
  1-(1Z-octadecenyl)-2-(4Z,7Z,10Z,13Z,16Z,19Z-docosahexaenoyl)-sn-glycero-3-phosphoethanolamine + L-serine = 1-(1Z-octadecenyl)-2-(4Z,7Z,10Z,13Z,16Z,19Z-docosahexaenoyl)-sn-glycero-3-phospho-L-serine + ethanolamine [RHEA:41496]
  1-octadecanoyl-2-(5Z,8Z,11Z,14Z)-eicosatetraenoyl-sn-glycero-3-phosphoethanolamine + L-serine = 1-octadecanoyl-2-(5Z,8Z,11Z,14Z)-eicosatetraenoyl-sn-glycero-3-phosphoserine + ethanolamine [RHEA:41500]
  1-hexadecanoyl-2-(4Z,7Z,10Z,13Z,16Z,19Z-docosahexaenoyl)-sn-glycero-3-phosphoethanolamine + L-serine = 1-hexadecanoyl-2-(4Z,7Z,10Z,13Z,16Z,19Z-docosahexaenoyl)-sn-glycero-3-phosphoserine + ethanolamine [RHEA:41488]
  1-(1Z-octadecenyl)-2-(9Z-octadecenoyl)-sn-glycero-3-phosphoethanolamine + L-serine = 1-(1Z-octadecenyl)-2-(9Z-octadecenoyl)-sn-glycero-3-phospho-L-serine + ethanolamine [RHEA:41600]
  1-octadecanoyl-2-(9Z-octadecenoyl)-sn-glycero-3-phosphoethanolamine + L-serine = 1-octadecanoyl-2-(9Z-octadecenoyl)-sn-glycero-3-phospho-L-serine + ethanolamine [RHEA:40795]
Member: L-serine-phosphatidylethanolamine phosphatidyltransferase (EC 2.7.8.29). Genes: PTDSS2 (BLAG_LOCUS14833, A0A8J9ZM77)
  a 1,2-diacyl-sn-glycero-3-phosphoethanolamine + L-serine = a 1,2-diacyl-sn-glycero-3-phospho-L-serine + ethanolamine [RHEA:27606]
  1-(1Z-octadecenyl)-2-(5Z,8Z,11Z,14Z- eicosatetraenoyl)-sn-glycero-3-phosphoethanolamine + L-serine = 1-(1Z-octadecenyl)-2-(5Z,8Z,11Z,14Z-eicosatetraenoyl)-sn-glycero-3-phospho-L-serine + ethanolamine [RHEA:41604]
  1-octadecanoyl-2-(4Z,7Z,10Z,13Z,16Z,19Z-docosahexaenoyl)-sn-glycero-3-phosphoethanolamine + L-serine = 1-octadecanoyl-2-(4Z,7Z,10Z,13Z,16Z,19Z-docosahexaenoyl)-sn-glycero-3-phosphoserine + ethanolamine [RHEA:41492]
  1-(1Z-octadecenyl)-2-(4Z,7Z,10Z,13Z,16Z,19Z-docosahexaenoyl)-sn-glycero-3-phosphoethanolamine + L-serine = 1-(1Z-octadecenyl)-2-(4Z,7Z,10Z,13Z,16Z,19Z-docosahexaenoyl)-sn-glycero-3-phospho-L-serine + ethanolamine [RHEA:41496]
  1-hexadecanoyl-2-(4Z,7Z,10Z,13Z,16Z,19Z-docosahexaenoyl)-sn-glycero-3-phosphoethanolamine + L-serine = 1-hexadecanoyl-2-(4Z,7Z,10Z,13Z,16Z,19Z-docosahexaenoyl)-sn-glycero-3-phosphoserine + ethanolamine [RHEA:41488]
  1-(1Z-octadecenyl)-2-(9Z-octadecenoyl)-sn-glycero-3-phosphoethanolamine + L-serine = 1-(1Z-octadecenyl)-2-(9Z-octadecenoyl)-sn-glycero-3-phospho-L-serine + ethanolamine [RHEA:41600]
  1-octadecanoyl-2-(9Z-octadecenoyl)-sn-glycero-3-phosphoethanolamine + L-serine = 1-octadecanoyl-2-(9Z-octadecenoyl)-sn-glycero-3-phospho-L-serine + ethanolamine [RHEA:40795]
  1-hexadecanoyl-2-(9Z-octadecenoyl)-sn-glycero-3-phosphoethanolamine + L-serine = 1-hexadecanoyl-2-(9Z-octadecenoyl)-sn-glycero-3-phospho-L-serine + ethanolamine [RHEA:41484]
  1-octadecanoyl-2-(5Z,8Z,11Z,14Z)-eicosatetraenoyl-sn-glycero-3-phosphoethanolamine + L-serine = 1-octadecanoyl-2-(5Z,8Z,11Z,14Z)-eicosatetraenoyl-sn-glycero-3-phosphoserine + ethanolamine [RHEA:41500]
Member: L-serine-phosphatidylethanolamine phosphatidyltransferase (EC 2.7.8.29). Genes: PTDSS1 (BLAG_LOCUS7520, A0A8J9Z0L7)
  a 1,2-diacyl-sn-glycero-3-phosphoethanolamine + L-serine = a 1,2-diacyl-sn-glycero-3-phospho-L-serine + ethanolamine [RHEA:27606]
  a 1,2-diacyl-sn-glycero-3-phosphocholine + L-serine = a 1,2-diacyl-sn-glycero-3-phospho-L-serine + choline [RHEA:45088]
